A KEGG organism pathway
Organism: Shigella dysenteriae 1617 (serotype 1) (Prokaryotes > Bacteria > Enterobacteria > Shigella)
The steps and any description are KEGG's general ones. This genome's genes are matched to them by orthology.

Reaction sequence 1:
1) D-Glucose 1-phosphate => dTDP-glucose. dTTP + D-Glucose 1-phosphate <=> Diphosphate + dTDP-glucose (R02328, EC 2.7.7.24). Catalysed by glucose-1-phosphate thymidylyltransferase: Asd1617_02990, Asd1617_05188.
2) dTDP-glucose => dTDP-4-oxo-6-deoxy-D-glucose. dTDP-glucose <=> dTDP-4-oxo-6-deoxy-D-glucose + H2O (R06513, EC 4.2.1.46). Catalysed by dTDP-glucose 4,6-dehydratase: Asd1617_02988, Asd1617_05190.
3) dTDP-4-oxo-6-deoxy-D-glucose <=> dTDP-4-dehydro-beta-L-rhamnose (R06514, EC 5.1.3.13). Catalysed by dTDP-4-dehydrorhamnose 3,5-epimerase: Asd1617_02991.
4) dTDP-4-dehydro-beta-L-rhamnose => dTDP-L-rhamnose. dTDP-L-rhamnose + NADP+ <=> dTDP-4-dehydro-beta-L-rhamnose + NADPH + H+ (R02777, EC 1.1.1.133). Catalysed by dTDP-4-dehydrorhamnose reductase: Asd1617_02989.

The pathway described above: Polyketide sugar unit biosynthesis - Shigella dysenteriae 1617 (serotype 1)
KEGG pathway sdz00523
Class: Metabolism > Metabolism of terpenoids and polyketides

Modules complete in this genome:
  dTDP-L-Rha biosynthesis, Glc-1P => dTDP-L-Rha (M00793)
